A KEGG organism pathway
Organism: Candidatus Megaera endosymbiont of Mesostigma viride (Prokaryotes > Bacteria > Alphaproteobacteria > Megaera)
Derived from the reference map by orthology, which does not show that the pathway is active here.

## Reaction sequence 1 (genes listed for only part of it)
Step 1: Chorismate <=> 4-Hydroxybenzoate. Reaction R01302. No gene is listed for this step.
Step 2: 4-Hydroxybenzoate + all-trans-Polyprenyl diphosphate => 4-Hydroxy-3-polyprenylbenzoate. all-trans-Polyprenyl diphosphate + 4-Hydroxybenzoate <=> 4-Hydroxy-3-polyprenylbenzoate + Diphosphate (R05000, EC 2.5.1.39). Catalysed by 4-hydroxybenzoate polyprenyltransferase: LF888_04565.
Step 3: 4-Hydroxy-3-polyprenylbenzoate => 2-Polyprenylphenol. 2-Polyprenylphenol + CO2 <=> 4-Hydroxy-3-polyprenylbenzoate (R04985, EC 4.1.1.98). Catalysed by 4-hydroxy-3-polyprenylbenzoate decarboxylase: LF888_05925; flavin prenyltransferase: LF888_04555.
Step 4: 2-Polyprenylphenol => 2-Polyprenyl-6-hydroxyphenol. Reaction R08768. No gene is listed for this step.
Step 5: 2-Polyprenyl-6-hydroxyphenol => 2-Polyprenyl-6-methoxyphenol. 2-Polyprenyl-6-hydroxyphenol + S-Adenosyl-L-methionine <=> 2-Polyprenyl-6-methoxyphenol + S-Adenosyl-L-homocysteine (R08769, EC 2.1.1.222). Catalysed by 2-polyprenyl-6-hydroxyphenyl methylase / 3-demethylubiquinone-9 3-methyltransferase: ubiG (LF888_01875).
Step 6: 2-Polyprenyl-6-methoxyphenol => 2-Methoxy-6-all-trans-polyprenyl-1,4-benzoquinol. 2-Polyprenyl-6-methoxyphenol + Oxygen <=> 2-Methoxy-6-all-trans-polyprenyl-1,4-benzoquinol + H2O (R12658, EC 1.14.13.-). Catalysed by 2-octaprenyl-6-methoxyphenol hydroxylase: LF888_01005.
Step 7: 2-Methoxy-6-all-trans-polyprenyl-1,4-benzoquinol => 5-Methoxy-2-methyl-3-(all-trans-polyprenyl)benzene-1,4-diol. S-Adenosyl-L-methionine + 2-Methoxy-6-all-trans-polyprenyl-1,4-benzoquinol <=> S-Adenosyl-L-homocysteine + 5-Methoxy-2-methyl-3-(all-trans-polyprenyl)benzene-1,4-diol (R09737, EC 2.1.1.201). Catalysed by demethylmenaquinone methyltransferase / 2-methoxy-6-polyprenyl-1,4-benzoquinol methylase: ubiE (LF888_03660).
Step 8: 5-Methoxy-2-methyl-3-(all-trans-polyprenyl)benzene-1,4-diol => 3-Demethylubiquinol. 5-Methoxy-2-methyl-3-(all-trans-polyprenyl)benzene-1,4-diol + Reduced acceptor + Oxygen <=> 3-Demethylubiquinol + Acceptor + H2O (R12067, EC 1.14.99.60). Catalysed by 3-demethoxyubiquinol 3-hydroxylase: LF888_06280.
Step 9: 3-Demethylubiquinol => Ubiquinol. S-Adenosyl-L-methionine + 3-Demethylubiquinol <=> S-Adenosyl-L-homocysteine + Ubiquinol (R12657, EC 2.1.1.64). Catalysed by 2-polyprenyl-6-hydroxyphenyl methylase / 3-demethylubiquinone-9 3-methyltransferase: ubiG.

## Further reactions
- Demethylmenaquinol => Menaquinol. Demethylmenaquinol + S-Adenosyl-L-methionine <=> Menaquinol + S-Adenosyl-L-homocysteine (R09736, EC 2.1.1.163). Catalysed by demethylmenaquinone methyltransferase / 2-methoxy-6-polyprenyl-1,4-benzoquinol methylase: ubiE.
- Links 2-Polyprenyl-3-methyl-6-methoxy-1,4-benzoquinone and 2-Polyprenyl-3-methyl-5-hydroxy-6-methoxy-1,4-benzoquinone. 2-Polyprenyl-3-methyl-6-methoxy-1,4-benzoquinone + Reduced acceptor + Oxygen <=> 2-Polyprenyl-3-methyl-5-hydroxy-6-methoxy-1,4-benzoquinone + Acceptor + H2O (R08775, EC 1.14.13.-). Catalysed by 3-demethoxyubiquinol 3-hydroxylase: LF888_06280.
- 3-(4-Hydroxyphenyl)pyruvate => Homogentisate. 3-(4-Hydroxyphenyl)pyruvate + Oxygen <=> Homogentisate + CO2 (R02521, EC 1.13.11.27). Catalysed by 4-hydroxyphenylpyruvate dioxygenase: hppD (LF888_00455).
- 2-Polyprenyl-6-methoxyphenol + Oxygen <=> 2-Polyprenyl-6-methoxy-1,4-benzoquinone + H2O (R08773, EC 1.14.13.-). Catalysed by 2-octaprenyl-6-methoxyphenol hydroxylase: LF888_01005.
- 2-Polyprenyl-6-methoxy-1,4-benzoquinone + S-Adenosyl-L-methionine <=> 2-Polyprenyl-3-methyl-6-methoxy-1,4-benzoquinone + S-Adenosyl-L-homocysteine (R08774). Catalysed by demethylmenaquinone methyltransferase / 2-methoxy-6-polyprenyl-1,4-benzoquinol methylase: ubiE.

Name of this pathway: Ubiquinone and other terpenoid-quinone biosynthesis - Candidatus Megaera endosymbiont of Mesostigma viride
KEGG pathway menm00130
Class: Metabolism > Metabolism of cofactors and vitamins
